EMBL GEMs Pedobacter steynii DX4: Transport
Organism: Pedobacter steynii DX4
60 reactions and 37 genes.
The model file names no subsystems; reactions are grouped by the subsystem or pathway that their identifiers have in BiGG, VMH, KEGG or MetaCyc, so a group may be only a fragment of its pathway.

- H+ [extracellular space] + 2-Phosphoglycolate [extracellular space] <-> 2-Phosphoglycolate [cytosol] + H+ [cytosol]. 2 Phosphoglycolate transport inout via proton symport, no gene assigned.
- Adenosine [extracellular space] + H+ [extracellular space] -> Adenosine [cytosol] + H+ [cytosol]. Adenosine transport in via proton symport, encoded by WP_069381966.1.
- Putrescine [cytosol] + Agmatine [periplasm] <-> Agmatine [cytosol] + Putrescine [periplasm]. Agmatine/putrescine antiporter (periplasm), encoded by WP_069382228.1.
- L-Arabinose [extracellular space] + H+ [extracellular space] <-> L-Arabinose [cytosol] + H+ [cytosol]. L-arabinose transport via proton symport, encoded by WP_069378094.1.
- Calcium [cytosol] + H+ [extracellular space] <-> H+ [cytosol] + Calcium [extracellular space]. Calcium transport inout via proton antiporter, encoded by WP_069380899.1.
- ATP [cytosol] + Cadmium [cytosol] + H2O [cytosol] -> ADP [cytosol] + H+ [cytosol] + Phosphate [cytosol] + Cadmium [extracellular space]. Cadmium transport out via ABC system (EC 3.6.3.46), encoded by WP_069380589.1.
- Cadmium [cytosol] + H+ [extracellular space] + Potassium [extracellular space] -> H+ [cytosol] + Potassium [cytosol] + Cadmium [extracellular space]. Cadminum transport out via antiport, encoded by WP_083252107.1.
- Citrate [extracellular space] + H+ [extracellular space] + Nickel [extracellular space] -> Citrate [cytosol] + H+ [cytosol] + Nickel [cytosol]. Citrate transport in via Ni complex, no gene assigned.
- Co2+ [cytosol] <-> Co2+ [extracellular space]. Cobalt (Co+2) transport via diffusion (extracellular to cytoplasm), encoded by WP_069381567.1.
- ATP [cytosol] + Cu2+ [cytosol] + H2O [cytosol] -> ADP [cytosol] + H+ [cytosol] + Phosphate [cytosol] + Cu2+ [extracellular space]. Copper export via ATPase (EC 3.6.3.4), encoded by WP_069377442.1.
- Cytidine [extracellular space] + H+ [extracellular space] -> Cytidine [cytosol] + H+ [cytosol]. Cytidine transport in via proton symport, encoded by WP_069381966.1.
- H+ [extracellular space] + Diacetyl [cytosol] -> H+ [cytosol] + Diacetyl [extracellular space]. Diacetyl transport out via proton antiport, no gene assigned.
- Dodecanoate (n-C12:0) [periplasm] + H+ [periplasm] -> Dodecanoate (n-C12:0) [cytosol] + H+ [cytosol]. Dodecanoate transport via proton symport, no gene assigned.
- Ethanolamine [extracellular space] + H+ [extracellular space] -> Ethanolamine [cytosol] + H+ [cytosol]. Ethanolamine transport inout via proton symport, encoded by WP_083251905.1.
- ATP [cytosol] + H2O [cytosol] + Fe2+ [extracellular space] -> ADP [cytosol] + Fe2+ [cytosol] + H+ [cytosol] + Phosphate [cytosol]. Iron (II) transport via ABC system, encoded by WP_069378658.1 or WP_069378694.1 or WP_069379141.1.
- Fumarate [extracellular space] + H+ [extracellular space] <-> Fumarate [cytosol] + H+ [cytosol]. Fumarate reversible transport via symport, encoded by WP_069377597.1 or WP_069379237.1.
- D-Galactose [extracellular space] + H+ [extracellular space] -> D-Galactose [cytosol] + H+ [cytosol]. D galactose transport in via proton symport, encoded by WP_069378094.1 or WP_069381065.1.
- Phosphoenolpyruvate [cytosol] + Galactitol [extracellular space] -> Galactitol 1-phosphate [cytosol] + Pyruvate [cytosol]. Galactitol transport via PEP:Pyr PTS, no gene assigned.
- D-Galacturonate [extracellular space] + H+ [extracellular space] <-> D-Galacturonate [cytosol] + H+ [cytosol]. D-galacturonate transport via proton symport, reversible, encoded by WP_069377448.1 or WP_069382016.1.
- H+ [extracellular space] + D Gluconate [extracellular space] -> H+ [cytosol] + D Gluconate [cytosol]. D gluconate transport via proton symport, no gene assigned.
- D-Gluconate [extracellular space] + H+ [extracellular space] <-> D-Gluconate [cytosol] + H+ [cytosol]. D-gluconate transport via proton symport, reversible, encoded by WP_069379879.1.
- D-Glucuronate [extracellular space] + H+ [extracellular space] <-> D-Glucuronate [cytosol] + H+ [cytosol]. D-glucuronate transport via proton symport, reversible, encoded by WP_069377448.1 or WP_069382016.1.
- ATP [cytosol] + H2O [cytosol] + Beta-1,3/1,4-glucan (Barley, n=6, Glc beta1->3,4 Glc) [extracellular space] -> ADP [cytosol] + H+ [cytosol] + Phosphate [cytosol] + Beta-1,3/1,4-glucan (Barley, n=6, Glc beta1->3,4 Glc) [cytosol]. Glucan transport via ATP transporter, no gene assigned.
- ATP [cytosol] + H2O [cytosol] + Beta-1,3/1,4-glucan (Barley, n=4, Glc beta1->3,4 Glc) [extracellular space] -> ADP [cytosol] + H+ [cytosol] + Phosphate [cytosol] + Beta-1,3/1,4-glucan (Barley, n=4, Glc beta1->3,4 Glc) [cytosol]. Glucan transport via ATP transporter, no gene assigned.
- L-Glutamate [extracellular space] + H+ [extracellular space] <-> L-Glutamate [cytosol] + H+ [cytosol]. L glutamate transport via proton symport  reversible, encoded by WP_069377511.1.
- L-Glutamate [extracellular space] + Sodium [extracellular space] -> L-Glutamate [cytosol] + Sodium [cytosol]. Na+/glutamate symport, encoded by WP_069377511.1.
- Glycine betaine [extracellular space] + H+ [extracellular space] <-> Glycine betaine [cytosol] + H+ [cytosol]. Glycine betaine transport via proton symport, reversible, no gene assigned.
- Glycerol [extracellular space] -> Glycerol [cytosol]. Glycerol transport via uniport (facilitated diffusion), encoded by WP_069381799.1.
- H+ [periplasm] + Hexadecanoate (n-C16:0) [periplasm] -> H+ [cytosol] + Hexadecanoate (n-C16:0) [cytosol]. Hexadecanoate transport via proton symport, encoded by WP_069379291.1 or WP_069379540.1.
- H+ [extracellular space] + L-Histidine [extracellular space] <-> H+ [cytosol] + L-Histidine [cytosol]. L histidine reversible transport via proton symport, encoded by WP_069382228.1.
- H+ [extracellular space] + Inosine [extracellular space] -> H+ [cytosol] + Inosine [cytosol]. Inosine transport in via proton symport, encoded by WP_069381966.1.
- H+ [extracellular space] + Myo-Inositol [extracellular space] <-> H+ [cytosol] + Myo-Inositol [cytosol]. Inositol transport in via proton symport, no gene assigned.
- ATP [cytosol] + H2O [cytosol] + Potassium [extracellular space] -> ADP [cytosol] + H+ [cytosol] + Potassium [cytosol] + Phosphate [cytosol]. Potassium ABC transporter (EC 3.6.3.12), encoded by WP_069380699.1 and WP_069380700.1 and WP_069380701.1.
- Potassium [extracellular space] -> Potassium [cytosol]. Potassium transport via uniport (facilitated diffusion), encoded by WP_069381522.1.
- ATP [cytosol] + H2O [cytosol] + Laminaribiose [extracellular space] -> ADP [cytosol] + H+ [cytosol] + Phosphate [cytosol] + Laminaribiose [cytosol]. Laminoribiose transport via ABC-transporter, no gene assigned.
- L-Lysine [cytosol] + H+ [extracellular space] -> H+ [cytosol] + L-Lysine [extracellular space]. L lysine transport out via proton antiport reversible, encoded by WP_069378384.1.
- H+ [extracellular space] + L-Malate [extracellular space] <-> H+ [cytosol] + L-Malate [cytosol]. L malate reversible transport via proton symport, encoded by WP_069377597.1 or WP_069379237.1.
- ATP [cytosol] + H2O [cytosol] + Maltoheptaose [extracellular space] -> ADP [cytosol] + H+ [cytosol] + Maltoheptaose [cytosol] + Phosphate [cytosol]. MALTHPabc, no gene assigned.
- ATP [cytosol] + H2O [cytosol] + L-Methionine [extracellular space] -> ADP [cytosol] + H+ [cytosol] + L-Methionine [cytosol] + Phosphate [cytosol]. L-methionine transport via ABC system, encoded by WP_069380913.1 and WP_069380914.1 and WP_069380915.1.
- Magnesium [extracellular space] -> Magnesium [cytosol]. Magnesium transport in/out via permease (no H+), encoded by WP_069377944.1 or WP_069381567.1 or WP_069381568.1.
- H+ [extracellular space] + Mn2+ [extracellular space] -> H+ [cytosol] + Mn2+ [cytosol]. Manganese transport in via proton symport, encoded by WP_069377569.1.
- Sodium [cytosol] + 2 H+ [extracellular space] -> 2 H+ [cytosol] + Sodium [extracellular space]. Sodium proton antiporter (H:NA is 2), encoded by WP_069380309.1.
- H+ [periplasm] + Undecaprenyl diphosphate galactose-rhamnose-mannose-abequose-acetyl [cytosol] -> H+ [cytosol] + Undecaprenyl diphosphate galactose-rhamnose-mannose-abequose-acetyl [periplasm]. O-antigen unit (O5) translocase, no gene assigned.
- Undecaprenyl diphosphate galactose-rhamnose-mannose-abequose-acetyl [periplasm] -> Undecaprenyl diphosphate galactose-rhamnose-mannose-abequose-acetyl [extracellular space]. O-antigen unit (O5) translocase, no gene assigned.
- Phthiocerol dimycocerosate A (Mtb) [cytosol] -> Phthiocerol dimycocerosate A (Mtb) [extracellular space]. Pdima translocase, no gene assigned.
- H+ [extracellular space] + L-Phenylalanine [extracellular space] <-> H+ [cytosol] + L-Phenylalanine [cytosol]. L phenylalanine reversible transport via proton symport, encoded by WP_069382228.1.
- H2O [cytosol] + Sodium [cytosol] + Diphosphate [cytosol] -> H+ [cytosol] + 2 Phosphate [cytosol] + Sodium [extracellular space]. Inorganic diphosphatase (sodium translocation), encoded by WP_069379866.1.
- H+ [extracellular space] + Raffinose [extracellular space] -> H+ [cytosol] + Raffinose [cytosol]. Raffinose transport in via proton symport, no gene assigned.
- H+ [extracellular space] + Sulfate [extracellular space] -> H+ [cytosol] + Sulfate [cytosol]. Sulfate transport in via proton symport, encoded by WP_069380597.1.
- ATP [cytosol] + H2O [cytosol] + Spermidine [extracellular space] -> ADP [cytosol] + H+ [cytosol] + Phosphate [cytosol] + Spermidine [cytosol]. Spermidine transport via ABC system (EC 3.6.3.31), no gene assigned.
- Sulfur [extracellular space] <-> Sulfur [cytosol]. Sulfur diffusion, spontaneous (no gene).
- H+ [extracellular space] + Thymidine [extracellular space] -> H+ [cytosol] + Thymidine [cytosol]. Thymidine transport in via proton symport, encoded by WP_069381966.1.
- H+ [extracellular space] + L-Tryptophan [extracellular space] <-> H+ [cytosol] + L-Tryptophan [cytosol]. L tryptophan reversible transport via proton symport, encoded by WP_069382228.1.
- H+ [extracellular space] + L-Tyrosine [extracellular space] <-> H+ [cytosol] + L-Tyrosine [cytosol]. L tyrosine reversible transport via proton symport, encoded by WP_069382228.1.
- ATP [cytosol] + H2O [cytosol] + Xylotriose [extracellular space] -> ADP [cytosol] + H+ [cytosol] + Phosphate [cytosol] + Xylotriose [cytosol]. Xylotriose ABC transport, no gene assigned.
- ATP [cytosol] + H2O [cytosol] + Xylan (4 backbone units, 1 glcur side chain) [extracellular space] -> ADP [cytosol] + H+ [cytosol] + Phosphate [cytosol] + Xylan (4 backbone units, 1 glcur side chain) [cytosol]. Oligo-xylan ABC transport, no gene assigned.
- ATP [cytosol] + H2O [cytosol] + Xylobiose [extracellular space] -> ADP [cytosol] + H+ [cytosol] + Phosphate [cytosol] + Xylobiose [cytosol]. Xylobiose ABC transport, no gene assigned.
- H+ [extracellular space] + D-Xylose [extracellular space] -> H+ [cytosol] + D-Xylose [cytosol]. D-xylose transport in via proton symport, encoded by WP_069378094.1 or WP_069379047.1.
- Citrate [extracellular space] + H+ [extracellular space] + Zinc [extracellular space] -> Citrate [cytosol] + H+ [cytosol] + Zinc [cytosol]. Citrate transport in via Zn complex, no gene assigned.
- Zinc [cytosol] + H+ [extracellular space] + Potassium [extracellular space] -> H+ [cytosol] + Potassium [cytosol] + Zinc [extracellular space]. Zinc transport out via antiport, encoded by WP_083252107.1.

Genes: WP_069381966.1, WP_069382228.1, WP_069378094.1, WP_069380899.1, WP_069380589.1, WP_083252107.1, WP_069381567.1, WP_069377442.1, WP_083251905.1, WP_069378658.1, WP_069378694.1, WP_069379141.1, WP_069377597.1, WP_069379237.1, WP_069381065.1, WP_069377448.1, WP_069382016.1, WP_069379879.1, WP_069377511.1, WP_069381799.1, WP_069379291.1, WP_069379540.1, WP_069380699.1, WP_069380700.1, WP_069380701.1, WP_069381522.1, WP_069378384.1, WP_069380913.1, WP_069380914.1, WP_069380915.1, WP_069377944.1, WP_069381568.1, WP_069377569.1, WP_069380309.1, WP_069379866.1, WP_069380597.1, WP_069379047.1